Pyridoxine 5'-phosphate biosynthesis in Avrilella dinanensis

Class: Cofactor biosynthesis. Proteins placed by automatic annotation (unreviewed entries).

Sub-pathway: pyridoxine 5'-phosphate from D-erythrose 4-phosphate
Step 3 of 5: phosphoserine transaminase (EC 2.6.1.52). Genes: serC (CDL10_01915, A0A2M9R3G3)
  4-(phosphooxy)-L-threonine + 2-oxoglutarate = (R)-3-hydroxy-2-oxo-4-phosphooxybutanoate + L-glutamate [RHEA:16573]
  O-phospho-L-serine + 2-oxoglutarate = 3-phosphooxypyruvate + L-glutamate [RHEA:14329]
Step 5 of 5: pyridoxine 5'-phosphate synthase (EC 2.6.99.2). Genes: pdxJ (CDL10_00620, A0A2M9R2T5)
  3-amino-2-oxopropyl phosphate + 1-deoxy-D-xylulose 5-phosphate = pyridoxine 5'-phosphate + phosphate + 2 H2O + H(+) [RHEA:15265]
